One subsystem of EMBL GEMs Paraburkholderia phymatum STM815, a genome-scale metabolic model of Paraburkholderia phymatum STM815: 12 reactions and 9 genes.
The model file names no subsystems; reactions are grouped by the subsystem or pathway that their identifiers have in BiGG, VMH, KEGG or MetaCyc, so a group may be only a fragment of its pathway.

reaction | equation | compartment | EC | gene rule | PMID
Aldehyde dehydrogenase  propanal  NAD | H2O + NAD+ + Propanal -> 2 H+ + NADH + Propionate (n-C3:0) | cytosol | - | WP_012403978.1 | -
Aldehyde dehydrogenase  aminoacetaldehyde  NAD | H2O + NAD+ + Aminoacetaldehyde -> Glycine + H+ + NADH | cytosol | - | WP_012403978.1 | -
Aldehyde dehydrogenase  hexanal  NAD | H2O + NAD+ + Hexanal -> 2 H+ + Hexanoate (n-C6:0) + NADH | cytosol | 1.2.1.3, 1.2.1.36, 1.2.1.48 | WP_012403978.1 | -
FORAMD | H2O + Formamide -> Formate + Ammonium | cytosol | 3.5.1.49 | WP_012406814.1 | -
Galactarate dehydratase | D Galactarate -> H2O + 5 Dehydro 4 deoxy D glucarate | cytosol | 4.2.1.42 | WP_012405572.1 | -
5 dehydro 4 deoxyglucarate aldolase | 5 Dehydro 4 deoxy D glucarate -> Pyruvate + 2 Hydroxy 3 oxopropanoate | cytosol | 4.1.2.20 | - | -
2 hydroxy 3 oxopropionate reductase  NAD | (R)-Glycerate + NAD+ <-> H+ + NADH + 2 Hydroxy 3 oxopropanoate | cytosol | 1.1.1, 1.1.1.60 | WP_012405419.1 | -
Glucarate dehydratase | D-Glucarate -> H2O + 5 Dehydro 4 deoxy D glucarate | cytosol | 4.2.1.40 | WP_012405717.1 | -
Glyoxalate carboligase | 2 Glyoxylate + H+ -> CO2 + 2 Hydroxy 3 oxopropanoate | cytosol | 4.1.1.47 | WP_012404733.1 | -
Methyl cis aconitase | 2-Methylcitrate <-> Methylisocitrate | cytosol | - | WP_012405649.1 | -
Maltodextrin glucosidase  dextrin | 2 H2O + Dextrin -> 2 D-Glucose | cytosol | - | WP_012404485.1 | -
Tartrate decarboxylase | H+ + L-tartrate -> CO2 + (R)-Glycerate | cytosol | 4.1.1.73 | WP_012404889.1 | -

Subsystem: Carbohydrates and related molecules